Alanine biosynthesis III

Organism: Oryza brachyantha
Source: Plant Reactome R-OBR-1119319; GO: alanine biosynthetic process (GO:0006523)

Inferred computationally, by protein orthology, from the curated rice pathway; names of forms and residue numbers follow that pathway's proteins.

Parent pathway: Amino acid biosynthesis

Steps:

Reaction 1: Conversion of L-Cys to L-Ala
Inputs: a protein L-cysteine + L-Cys
Outputs: L-Ala + a protein-S-sulfanylcysteine
Takes place in: mitochondrial matrix
Enzyme or catalyst: OB09G14090, cysteine desulfurase activity (EC 2.8.1.7)
Where:
  L-Cys = L-cysteine zwitterion
  L-Ala = L-alanine zwitterion

Members (1): OB09G14090